DNA replication - Crotalus tigris (Tiger rattlesnake)
KEGG pathway ctig03030
Organism: Crotalus tigris (Tiger rattlesnake) (Eukaryotes > Animals > Reptiles > Squamata)
Projected from a reference pathway through KEGG orthologs, so not all of it need apply to this organism.
Class: Genetic Information Processing > Replication and repair

Genes
* MCM5 (120312398): DNA replication licensing factor MCM5 [K02209; EC 5.6.2.3]
* MCM7 (120307577): DNA replication licensing factor MCM7 [K02210; EC 5.6.2.3]
* MCM4 (120303840): DNA replication licensing factor MCM4 [K02212; EC 5.6.2.3]
* POLA1 (120316949): DNA polymerase alpha catalytic subunit isoform X1 [K02320; EC 2.7.7.7]
* POLA2 (120318544): DNA polymerase alpha subunit B [K02321]
* POLE (120316753): DNA polymerase epsilon catalytic subunit A [K02324; EC 2.7.7.7]
* POLE2 (120301833): DNA polymerase epsilon subunit 2 isoform X1 [K02325; EC 2.7.7.7]
* POLE3 (120308623): DNA polymerase epsilon subunit 3 [K02326; EC 2.7.7.7]
* POLD1 (120315581): DNA polymerase delta catalytic subunit isoform X1 [K02327; EC 2.7.7.7]
* POLD2 (120313951): DNA polymerase delta subunit 2 [K02328]
* MCM2 (120298291): DNA replication licensing factor MCM2 [K02540; EC 5.6.2.3]
* MCM3 (120300391): DNA replication licensing factor MCM3 [K02541; EC 5.6.2.3]
* MCM6 (120307503): DNA replication licensing factor MCM6 [K02542; EC 5.6.2.3]
* PRIM1 (120302964): DNA primase small subunit isoform X1 [K02684; EC 2.7.7.102]
* PRIM2 (120297542): DNA primase large subunit [K02685]
* SSBP1 (120308559): single-strand DNA-binding protein [K03111]
* RNASEH1 (120302850): ribonuclease H1 isoform X1 [K03469; EC 3.1.26.4]
* POLD3 (120313713): DNA polymerase delta subunit 3 [K03504]
* POLE4 (120299529): DNA polymerase epsilon subunit 4 isoform X1 [K03506; EC 2.7.7.7]
* FEN1 (120312434): flap endonuclease-1 [K04799; EC 3.1.-.-]
* PCNA (120299345): proliferating cell nuclear antigen [K04802]
* RPA1 (120319422): replication protein A 70 kDa DNA-binding subunit [K07466]
* RPA2 (120315799): replication protein A 32 kDa subunit [K10739]
* RPA3 (120317951): replication protein A 14 kDa subunit [K10740]
* DNA2 (120299631): DNA replication ATP-dependent helicase\/nuclease DNA2 isoform X1 [K10742; EC 5.6.2.3, 3.1.-.-]
* RNASEH2A (120307970): ribonuclease H2 subunit A [K10743; EC 3.1.26.4]
* RNASEH2B (120298512): ribonuclease H2 subunit B [K10744]
* LIG1 (120309760): DNA ligase 1 isoform X1 [K10747; EC 6.5.1.1, 6.5.1.6, 6.5.1.7]
* RFC1 (120309778): replication factor C subunit 1 [K10754]
* RFC4 (120298292): replication factor C subunit 4 [K10755]
* RFC3 (120299133): replication factor C subunit 3 [K10756]
* RFC5 (120303228): replication factor C subunit 5 isoform X1 [K10756]
